AGORA2 Escherichia sp 4 1 40B: Alanine and aspartate metabolism
Organism: Escherichia sp 4 1 40B
10 reactions and 19 genes.

reaction | equation | compartment | EC | gene rule | PMID
ALAR: Alanine Racemase | L-alanine <-> D-alanine | cytosol | 5.1.1.1 | 457401.3.1021.peg or 457401.3.3326.peg | -
ALAALA: D-alanine--D-alanine ligase (EC 6.3.2.4) | 2 D-alanine + ATP -> ADP + D-Alanyl-D-alanine + H+ + phosphate | cytosol | 6.3.2.4 | 457401.3.peg.2290 or 457401.3.peg.3595 | -
DAAD: D-Amino acid dehydrogenase | D-alanine + FAD + H2O -> FADH2 + Ammonium + Pyruvate | cytosol | 1.4.99.1 | 457401.3.peg.1022 | -
ARGSL: Argininosuccinate Lyase | N(omega)-(L-Arginino)succinate <-> L-arginine + Fumarate | cytosol | 4.3.2.1 | 457401.3.1059_25.peg or 457401.3.4433_26.peg | -
ARGSS: Argininosuccinate Synthase | L-aspartate + ATP + L-citrulline -> AMP + N(omega)-(L-Arginino)succinate + H+ + Diphosphate | cytosol | 6.3.4.5 | 457401.3.3014_23.peg | -
ASNS1: Asparagine Synthase (Glutamine-Hydrolysing) | L-aspartate + ATP + L-glutamine + H2O -> AMP + L-asparagine + L-glutamate + H+ + Diphosphate | cytosol | 6.3.5.4 | 457401.3.1845_11.peg | -
r0127: L-Asparagine Amidohydrolase / Cyanoamino Acid Metabolism / Nitrogen Metabolism Ec:3.5.1.1 Ec:3.5.1.38 | L-asparagine + H2O -> L-aspartate + Ammonium | cytosol | 3.5.1.38 | 457401.3.2580_15.peg or 457401.3.289_16.peg | -
ASNS2: asparagine synthetase | L-aspartate + ATP + Ammonium -> AMP + L-asparagine + H+ + Diphosphate | cytosol | 6.3.1.1 | 457401.3.3941.peg | -
ASPT: L-aspartase | L-aspartate -> Fumarate + Ammonium | cytosol | 4.3.1.1 | 457401.3.peg.3291 or 457401.3.peg.3506 or 457401.3.peg.3789 or 457401.3.peg.4454 | -
ASPTA: Aspartate Transaminase | 2-Oxoglutarate + L-aspartate <-> L-glutamate + Oxaloacetate | cytosol | 2.6.1.1 | 457401.3.1269.peg or 457401.3.2556.peg or 457401.3.4649.peg | -